A pathway in Bos taurus.

Interactions (the order is not curated; it follows the arrows of the diagram):
1. EGFR -> ERBB2
2. EGFR -> EGFR
3. EGFR -> Internalization, degradation and recycling of EGFR
4. REPS2 -> RALBP1
5. REPS2 -> ASAP1
6. GRB10 -> MAP4K1 {P}
7. PTK2 {P} -> SRC
8. SRC -> PLSCR2
9. PLSCR2 -> (SHC1 {P}, GRB2 {P})
10. (SHC1 {P}, GRB2 {P}) -> SOS1
11. SOS1 -> (CRK, ABL1, CRKL)
12. SOS1 -> KRAS {GTP}
13. (CRK, ABL1, CRKL) -> EPS8
14. EPS8 -> (CDC42 {GTP}, RAC1 {GTP}) (dashed line)
15. (CDC42 {GTP}, RAC1 {GTP}) -> PAK1 {P} (dashed line)
16. PAK1 {P} -> NCOA3 {P} (PAK1 phosphorylates NCOA3 and this phosphorylation is critical for its interaction with EGFR and FAK in HeLa and 293T cells.)
17. PAK1 {P} -> STMN1 {P} (dashed line)
18. PAK1 {P} -> (MAP3K1 {P}, MAP3K4 {P}) (dashed line)
19. NCOA3 {P} -> SRC ([20159552])
20. (MAP3K1 {P}, MAP3K4 {P}) -> MAPK8 {P} (dashed line)
21. KRAS {GTP} -> BRAF {P}
22. BRAF {P} -> RAF1
23. RAF1 -> MAP2K1 (RAF1 phosphorylates MEK1 at Ser-218 ans Ser-222 upon stimulation of EGF receptor in NIH3T3 and HeLa cells respectively.; RAF1 interacts with MAP2K1 upon stimulation of EGFR with EGF in 293T cells.)
24. CBL {P} -> EGFR (Ubiquitination of EGFR by CBLB in MDA-MB-468 breast cancer cells under EGF stimulation.)
25. CSK {P} -> DOK2 {P}
26. CSK {P} -| SRC
27. DOK2 {P} -> RASA1 {P}
28. SHC1 -> PLSCR2 (PLSCR1 interacts with SHC1 upon stimulation of EGF receptor with EGF in A431 cells.)
29. SHC1 -> TNK2 {P}
30. INPPL1 {P} -> PIP2 (dashed line)
31. PIP2 -> PIP3 (dashed line)
32. PIP3 -> PIP2 (dashed line)
33. PTK6 {P} -> PXDN
34. JAK2 -> STAT1
35. JAK2 -> STAT3 {P}
36. STAT1 -> STAT3 {P} (STAT1 interacts with STAT3 upon stimulation of EGFR with EGF in HEK293 cells.)
37. STAT1 -> STAT1 {P} (dashed line)
38. STAT3 {P} -> PIAS3
39. STAT3 {P} -> STAT3 {P} (dashed line)
40. PIAS3 -> PIAS3 (dashed line)
41. STAT3 {P} drives transcription or translation of COX2
42. JAK1 -> STAT1
43. JAK1 -> STAT3 {P}
44. CBL -> EGFR (Ubiquitination of EGFR by CBLB in MDA-MB-468 breast cancer cells under EGF stimulation.)
45. CBL -> SH3KBP1
46. EGFR -> SRC {P} (EGF stimulates the interaction between EGFR and SRC in COS and NIH 3T3 cells)
47. EGFR -> EPS8 (Phosphorylation of EPS8 by EGFR under stimulation in NIH-3T3 cells.; EGF stimulates the interaction between EGFR and EPS8 in 3T3 cells.)
48. EGFR -> PLSCR2 (PLSCR1 interacts with EGFR upon stimulation of EGF receptor with EGF in A431 cells.)
49. EGFR -> TNK2 {P}
50. EGFR -> ATXN2 (EGF stimulates the interacts of EGFR and ATXN2 in mouse brain.)
51. SRC {P} -> CAV2
52. SRC {P} -> PLSCR2 (SRC phosphorylates PLSCR1 at Tyr-69 and Tyr-74 upon EGF receptor stimulation in A431 cells.)
53. SH3KBP1 -> ASAP1
54. SH3KBP1 -> INPP5D
55. SH3KBP1 -> SH3GL2
56. PLCG1 {P} -> PTK2B {P} (dashed line)
57. PTK2B {P} -> PXDN
58. DNM1 -> SH3GL3
59. IP3 -> Ca2+ (dashed line)
60. Ca2+ -> CAMK2A (dashed line)
61. CAMK2A -> EGFR
62. DAG -> PRKCA {P} (dashed line)
63. PRKCA {P} -> PEBP1
64. PEBP1 -| RAF1
65. MAPK14 {P} -> PRKCD {P}
66. MAPK14 {P} -> ELK1 {P} (dashed line)
67. PRKCD {P} -> SP1
68. SP1 -> SP1 {P} (dashed line)
69. SP1 {P} -> JUN
70. JUN -> FOS
71. (PRKCZ {P}, PRKCI {P}, PRKCA {P}, PRKCB {P}) -> MTOR {P} (dashed line)
72. (PRKCZ {P}, PRKCI {P}, PRKCA {P}, PRKCB {P}) -> NFKB pathway (dashed line)
73. MTOR {P} -> RPS6KB1 {P}
74. MTOR {P} -> EIF4EBP1 {P}
75. EGFR -> STAT3 {P}
76. EGFR -> E2F1
77. EGFR -> PCNA
78. E2F1 drives transcription or translation of MYBL2 RNA
79. STAT5A {P} drives transcription or translation of AURKA RNA
80. NEDD8 -> EGFR
81. EGFR -> IQSEC1 + ERRFI1 {P}
82. EGFR -> VAV2 {P}
83. EGFR -> EPS15 {Ub, P} (EGFR phosphorylates EPS15 at Tyr-850 in COS7 and HeLa cells respectively.; EPS15 interacts with EGFR upon EGF stimulation in HER14 cells.)
84. EGFR -> CAV2 (EGFR interacts CAV1)
85. EGFR -> HGS {P, Ub} (12953068 15828871 11687594 15314609 19534553)
86. IQSEC1 -> ARF6 {GTP}
87. ARF6 {GTP} -> ASAP1
88. VAV2 {P} -> RALBP1 (dashed line)
89. PTPN12 -> JAK2
90. GRB2 {P} -> REPS2
91. GRB2 {P} -> SOS1
92. SOS1 -> HRAS {GTP}
93. SOS1 -> ABI1
94. ABI1 -> EPS8
95. GRB2 {P} -> PTPN11 {P}
96. PTPN11 {P} -> EGFR (SHP2 dephosphorylates EGFR phosphorylated at Tyr 992)
97. PTPN11 {P} -> GAB1 {P} (10788507, 8596638, 14665621)
98. PTPN11 {P} -> PXDN
99. (SHC1 {P}, GRB2 {P}) -> GAB1 {P}
100. (SHC1 {P}, GRB2 {P}) -> PLCG1 {P}
101. (SHC1 {P}, GRB2 {P}) -> PIK3R1
102. CBLC -> PLCG1 {P}
103. CBLC -> PIK3R1
104. NCK2 -> DOK2 {P}
105. NCK2 -> PAK1 {P} (20159588, 20159552)
106. SHC1 {P} -> (CRK, ABL1, CRKL)
107. CAV1 -> DNM1 + PLD1
108. STAM {P} -> USP8
109. USP8 -> EGFR
110. USP6NL -> EPS8
111. USP6NL -> RAB5A
112. RAB5A -> RIN1 {P}
113. SRC -> EGFR (SRC phosphorylates EGFR at Tyr869 and 1125 in NeoR and 5HR cells)
114. SRC -> GAB2 {P}
115. SRC -> PLCG1 {P}
116. SRC -> SH2D2A (dashed line)
117. SRC -> STAT5B {P} (dashed line)
118. GAB2 {P} -> PIK3R1
119. SH2D2A -> MAP3K2 {p}
120. MAP3K2 {p} -> MAP2K5
121. MAP2K5 -> MAPK7
122. MAPK7 -> GJA1
123. MAPK7 -> MAPK7 (dashed line)
124. MAPK7 -> (MEF2D, MEF2A, MEF2C) (dashed line)
125. MAPK7 -> ELK4
126. (VAV2 {P}, VAV3 {P}, VAV1 {P}) -> (CDC42 {GTP}, RAC1 {GTP}) (dashed line)
127. CBLC -> ATXN2
128. BCAR1 {P} -> CRK
129. BCAR1 {P} -> RAC1 {GTP} (dashed line)
130. PLD1 -> DNM1
131. SOS2 (L2HGDH) -> HRAS {GTP}
132. HRAS {GTP} -> RALGDS
133. HRAS {GTP} -> RALB {GTP} + RALA {GTP} (dashed line)
134. HRAS {GTP} -> RAF1
135. HRAS {GTP} -> (MAP3K1 {P}, MAP3K4 {P})
136. RALGDS -> RAP1A {GTP}
137. RAP1A {GTP} -> RALB {GTP} (dashed line)
138. RALB {GTP} -> RALBP1
139. RALBP1 -> (CDC42 {GTP}, RAC1 {GTP}) (dashed line)
140. ARHGEF1 -> SH3KBP1
141. STXBP1 -| PLD2
142. PLCE1 -> HRAS {GTP}
143. PLCE1 -> RAP1A {GTP}
144. ITCH -> SH3GL2
145. NEDD4 -> TNK2 {P}
146. PLD1 -> RALA {GTP}
147. NDUFA13 -| STAT3 {P}
148. PIK3C2B -> PDPK1 (dashed line)
149. PDPK1 -> AKT1 {P}
150. PDPK1 -> (PRKCZ {P}, PRKCI {P}, PRKCA {P}, PRKCB {P}) (dashed line)
151. AKT1 {P} -| FOXO4 (this step inhibits FOXO1)
152. AKT1 {P} -> MTOR {P}
153. STAT5A -> STAT5B {P} (dashed line)
154. CDC42 {GTP} -> ROCK1 (dashed line)
155. CDC42 {GTP} -> (MAP3K1 {P}, MAP3K4 {P}) (dashed line)
156. ROCK1 -> LIMK2 (dashed line)
157. LIMK2 -> CFL1
158. CFL1 -> Regulation of actin polymerization (dashed line)
159. RICTOR {P} -> (PRKCZ {P}, PRKCI {P}, PRKCA {P}, PRKCB {P})
160. PRKCZ {P} -> MAPK7 (PRKCI interacts with ERK5 upon EGF stimulation in HEK293 cells.)
161. MAP2K2 -> MAPK1
162. MAP2K2 -> MAP2K1 (dashed line)
163. MAPK1 -> PTPN5
164. MAPK1 -> RPS6KA5 {P}
165. PTPN5 -> MAPK1
166. MAPK9 {P} -> MAPK8 {P} (dashed line)
167. MAPK8 {P} -> JUND (dashed line)
168. JUND -> FOS (JUND interacts with FOS upon stimulation of EGFR with EGF in JEG3 cells.)
169. RPS6KA3 {P} -> RPS6KA3 (dashed line)
170. RPS6KA3 -> CREB1
171. RPS6KA3 -> ATF1
172. MAPK4 -> MAPK1 (dashed line)
173. MAPK4 -> ELK1 {P}
174. MAPK4 -> JUN
175. MAPK4 -> JUND
176. MAPK9 {P} -> JUN
177. MAP3K3 -> MAP3K3
178. MAP3K3 -> MAP2K5

Genes and proteins (162): SHC1, STAT5A, RALA, NEDD4, ELK4, MAPK1, MAPK8, ARHGEF1, STMN1, STAT1, EPS15L1, SH3GL3, EGF, INPP5D, PTPN5, ATF1, GRB10, ERRFI1, NDUFA13, MAP3K1, PTK6, RPS6KA2, CSK, PCNA, KRAS, LIMK2, RASA1, ARF6, IQGAP1, EGFR, SP1, BRAF, DOK2, PTPRR, CRK, SH2D2A, MAPK9, NOS3, RPS6KA3, RIN1, CAV2, E2F1, VAV2, L2HGDH, PTPN12, MTOR, NCK2, MAP3K3, RALGDS, VAV3, CAMK2A, STAT3, MAPK4, SOS1, GAB2, RAP1A, TWIST1, JAK1, CDC42, NCOA3, ATXN2, RAB5A, RPS6KB1, MAPK14, ASAP1, SYNJ1, MAP2K1, RAF1, EPN1, MYBL2, NCK1, STAMBP, CAV1, STAM2, HGS, MAP2K2, CREB1, PLCG1, ERBB2, SPRY2, INPPL1, AURKA, EIF4EBP1, MAP4K1, RICTOR, USP6NL, RPS6KA5, PTK2B, PIK3R2, PLD2, EPS8, RAC1, ABI1, PLSCR2, PIK3R1, MEF2D, GAB1, PLCE1, PLD1, DNM1, JUN, PIAS3, SH3GL2, RPS6KA1, ROCK1, MAP3K4, PRKCD, AP2B1, AKT1, FOXO1, VAV1, PRKCZ, RALB, FOS, PRKCI, PRKCA, SRC, ITCH, ABL1, RALBP1, MAPK7, REPS2, JUND, GRB2, EPS15, USP8, AP2A1, HRAS, PDPK1, IQSEC1, PEBP1, SH3KBP1, TNK2, PTPN11, AP2S1, PRKCB, COX2, FOXO4, FOSB, PTEN, NEDD8, STAM, GJA1, CRKL, JAK2, MAP2K5, BCAR1, MAP3K2, ELK1, STAT5B, PIK3C2B, STXBP1, CBLB, CBL, CBLC, PAK1, CFL1, PTK2, AP2M1, MEF2A, PXDN, MEF2C

This is the pathway: EGF/EGFR signaling
Bos taurus pathway, WikiPathways WP437
This pathway was inferred from Homo sapiens pathway WP437.gpml (WP437_r141382) with a 97.0% conversion rate.
Classified as: epidermal growth factor/neuregulin signaling pathway

Epidermal growth factor receptor (EGFR) also known as ErbB1/HER1 is a member of the ErbB family of receptor tyrosine kinases 
which also includes ErbB2 (Neu, HER2), ErbB3 (HER3) and ErbB4 (HER4). Several ligands such as epidermal growth factor, transforming growth factor-alpha, epigen, 
amphiregulin, betacellulin, heparin-binding EGF and epiregulin are known to specifically bind to EGFR. Epidermal growth factor (EGF) is one of the high affinity 
ligands of EGFR. EGF/EGFR system induces growth, differentiation, migration, adhesion and cell survival through various inter-acting signaling pathways. The binding of 
EGF to the extracellular domain of EGFR induces the dimerization, activation of intrinsic kinase activity and subsequent autophosphorylation of EGFR at multiple residues 
in the cytoplasmic region such as Tyr 1092, Tyr 1172, Tyr 1197, Tyr 1110, Tyr 1016). Activated EGFR recruits various cytoplasmic proteins which transduce and regulate the 
EGFR function. The proteins recruited to active EGFR include many Src homology 2 (SH2) and phosphotyrosine binding (PTB) domain containing proteins which binds to the 
tyrosine phosphorylated residues in EGFR, enzymes which act on EGFR and also various EGFR substrates. One of the adapter proteins, GRB2, binds to the phosphotyrosine 
residue at 1068 and recruits SOS to the membrane. SOS activates GDP/GTP exchange which recruits RAF to the membrane. RAF phosphorylates MEKs, which then activates the 
extracellular signal regulated kinase (ERK). ERK activates a number of transcriptional regulators to induce cell growth and proliferation. GRB2 or other adaptor proteins 
such as GABs recruits PI3Ks, another major mediator of EGFR signaling. PI3Ks convert Phosphatidylinositol-4,5-bisphosphate (PIP2) to Phosphatidylinositol-3,4,5-trisphosphate (PIP3). 
PIP3 binds to PH domain of AKT and recruits it to plasma membrane. PDK1 phosphorylates AKT which in turn regulate the activity of various proteins that mediate cell 
survival. EGFR also activate phospholipase C which hydrolyses PIP2 to generate Inositol trisphosphate (IP3) and 1,2-Diacylglycerol (DAG). IP3 induces the release of Ca2+ 
from endoplasmic reticulum to activate calcium regulated pathways. DAG activates protein kinase C pathway. One of the signaling modules regulated by PKC in EGFR pathway is 
the NFKB module. The protein SRC is a key player in the activation of various pathways such as RAS, PLC and also the STAT proteins in various cells. Other signaling modules 
activated by EGFR include the FAK, JNK, p38MAPK and ERK5 modules. EGFR induces the JNK pathway through the activation of G proteins such as RAC and CDC42 which recruits JNK 
kinases as well as regulate the actin polymerization.  EGFR also translocates from the plasma  membrane to other cellular compartments including nucleus where it directly 
regulate the expression of several genes in cooperation with other transcriptional regulators such as STATs, PCNA and E2F family of proteins. Being a growth, differentiation 
and cell survival factor; mutations and overexpression of EGFR and also the defective regulation of its signal transduction pathways has been established to be associated 
with oncogenesis. Thus, EGFR and its signaling components are promising targets for effective therapy for various cancers. There are several proteins which have been reported 
to regulate the EGFR signaling such as CBL, CSK, PKC and PTEN which promotes endocytosis or reduction in the EGFR activity or its signaling mediators. The major endocytic pathway 
of EGFR is established to be the clathrin coated pits which delivers them to endosomes. The endosomal pathway recycles the membraneous form of EGFR or form multivesicular bodies (MVB) 
and fuse with lysosomes for to the degradation pathway.


Please access this pathway at NetSlim database.

If you use this pathway, please cite the following paper:
Kandasamy, K., Mohan, S. S., Raju, R., Keerthikumar, S., Kumar, G. S. S., Venugopal, A. K., Telikicherla, D., Navarro, J. D., Mathivanan, S., Pecquet, C., Gollapudi, S. K., Tattikota, S. G., Mohan, S., Padhukasahasram, H., Subbannayya, Y., Goel, R., Jacob, H. K. C., Zhong, J., Sekhar, R., Nanjappa, V., Balakrishnan, L., Subbaiah, R., Ramachandra, Y. L., Rahiman, B. A., Prasad, T. S. K., Lin, J., Houtman, J. C. D., Desiderio, S., Renauld, J., Constantinescu, S. N., Ohara, O., Hirano, T., Kubo, M., Singh, S., Khatri, P., Draghici, S., Bader, G. D., Sander, C., Leonard, W. J. and Pandey, A. (2010). NetPath: A public resource of curated signal transduction pathways.  Genome Biology . 11:R3.

Proteins on this pathway have targeted assays available via the CPTAC Assay Portal

Diagram labels: EGF/EGFR signaling pathway; PIP2; Endosome/Multivesicular bodies/Lysozome; Label; LEGEND; LabelCa2+; Protein; mRNA; Enzyme complex; Protein - protein dissociation; Leads to through unknown mechanism; Negative regulation of gene expression; Auto catalysis; Demethylation; Palmitoylation; Proteolytic cleavage; Induced catalysis; Induced activation; Small molecule; Molecule; Translocation; Plasma membrane; Cytoplasm; ERK1/2, ERK5, p38MAPK, JNK and NFKB mediated gene expression; Mol. Association; Extracellular; Endosome; Direct. Phospho; Endoplasmic reticulum; Golgi apparatus; Direct. Ubiquit; Mitochondrion; Nucleus; Direct. Inhibit; Transcript regulat; Direct sumoylat; Direct dephospho; Direct deubiquit